LPS lipid A biosynthesis in Martelella lutilitoris

Class: Bacterial outer membrane biogenesis. Proteins placed by automatic annotation (unreviewed entries).

Member: glucosamine-1-phosphate N-acetyltransferase (EC 2.3.1.157); UDP-N-acetylglucosamine diphosphorylase (EC 2.7.7.23). Genes: glmU (FF124_13730, A0A5C4JRA8)
  alpha-D-glucosamine 1-phosphate + acetyl-CoA = N-acetyl-alpha-D-glucosamine 1-phosphate + CoA + H(+) [RHEA:13725]
  N-acetyl-alpha-D-glucosamine 1-phosphate + UTP + H(+) = UDP-N-acetyl-alpha-D-glucosamine + diphosphate [RHEA:13509]
Member: UDP-3-O-(3-hydroxymyristoyl)glucosamine N-acyltransferase (EC 2.3.1.191). Genes: lpxD (FF124_16885, A0A5C4JMI4)
  a UDP-3-O-[(3R)-3-hydroxyacyl]-alpha-D-glucosamine + a (3R)-hydroxyacyl-[ACP] = a UDP-2-N,3-O-bis[(3R)-3-hydroxyacyl]-alpha-D-glucosamine + holo-[ACP] + H(+) [RHEA:53836]
